# Phvul.007G255100 targets

Organism: Phaseolus vulgaris
Source: PlantRegMap
Method: promoter motif matches that lie in conserved elements or pass the FunTFBS conservation filter

Targets with a functional binding site (FunTFBS) (226):
Phvul.008G259700, Phvul.001G009900, Phvul.010G156700, Phvul.008G139800, Phvul.001G003400, Phvul.009G251600, Phvul.002G101200, Phvul.003G029900, Phvul.001G245100, Phvul.001G053400, Phvul.001G261900, Phvul.003G231300, Phvul.006G107400, Phvul.008G013700, Phvul.003G091300, Phvul.006G086700, Phvul.009G081600, Phvul.008G191400, Phvul.002G016700, Phvul.001G009200, Phvul.007G151800, Phvul.007G116700, Phvul.007G000800, Phvul.008G104200, Phvul.005G089400,
Phvul.010G147300, Phvul.004G085800, Phvul.011G039000, Phvul.009G016600, Phvul.005G118700, Phvul.011G216700, Phvul.003G004500, Phvul.011G170400, Phvul.009G246100, Phvul.009G022500, Phvul.002G057500, Phvul.002G318700, Phvul.001G236800, Phvul.001G101100, Phvul.002G191200, Phvul.001G176700, Phvul.003G030900, Phvul.002G178300, Phvul.002G117000, Phvul.011G065900, Phvul.007G160100, Phvul.009G002700, Phvul.001G160200, Phvul.011G029500, Phvul.009G142400,
Phvul.001G242500, Phvul.009G248100, Phvul.011G174000, Phvul.007G065000, Phvul.002G239600, Phvul.005G054400, Phvul.011G057000, Phvul.008G026200, Phvul.003G017800, Phvul.004G174700, Phvul.009G121300, Phvul.010G100400, Phvul.007G033200, Phvul.002G206700, Phvul.008G076200, Phvul.010G158700, Phvul.010G157800, Phvul.011G006000, Phvul.007G084000, Phvul.006G104800, Phvul.004G099200, Phvul.008G222400, Phvul.004G159400, Phvul.010G041800, Phvul.001G059800,
Phvul.009G261300, Phvul.011G144600, Phvul.011G170000, Phvul.002G247000, Phvul.008G238400, Phvul.002G240200, Phvul.001G214000, Phvul.006G202600, Phvul.006G035400, Phvul.008G139400, Phvul.011G171000, Phvul.004G057800, Phvul.003G091200, Phvul.002G036000, Phvul.011G136300, Phvul.001G210000, Phvul.011G107100, Phvul.004G002000, Phvul.011G025400, Phvul.004G156300, Phvul.001G023300, Phvul.011G037700, Phvul.002G315700, Phvul.009G191100, Phvul.003G295800,
Phvul.011G177400, Phvul.007G080000, Phvul.010G086600, Phvul.005G131900, Phvul.010G075600, Phvul.002G110500, Phvul.003G116200, Phvul.008G225900, Phvul.001G094900, Phvul.005G073200, Phvul.001G128700, Phvul.001G160700, Phvul.009G017000, Phvul.002G058700, Phvul.006G079300, Phvul.002G139400, Phvul.007G163100, Phvul.004G107600, Phvul.002G158900, Phvul.011G039900, Phvul.003G040600, Phvul.011G124500, Phvul.002G270700, Phvul.006G025000, Phvul.001G067600,
Phvul.004G131500, Phvul.008G113400, Phvul.003G232400, Phvul.002G069800, Phvul.008G123000, Phvul.004G032000, Phvul.011G114000, Phvul.002G198100, Phvul.003G066000, Phvul.006G059600, Phvul.003G221600, Phvul.008G152100, Phvul.001G094800, Phvul.006G139300, Phvul.001G140200, Phvul.001G025400, Phvul.009G234500, Phvul.007G106200, Phvul.009G240900, Phvul.005G148100, Phvul.010G130800, Phvul.010G094600, Phvul.002G124000, Phvul.006G145300, Phvul.007G278500,
Phvul.003G052200, Phvul.006G199500, Phvul.004G163500, Phvul.006G188400, Phvul.003G177100, Phvul.003G019800, Phvul.006G215500, Phvul.006G146700, Phvul.002G241200, Phvul.001G223000, Phvul.009G215700, Phvul.008G256000, Phvul.004G082700, Phvul.001G172400, Phvul.003G093800, Phvul.007G178500, Phvul.003G065700, Phvul.002G299100, Phvul.010G130500, Phvul.005G108800, Phvul.004G025800, Phvul.011G121500, Phvul.005G049600, Phvul.002G277600, Phvul.002G253900,
Phvul.008G213400, Phvul.005G170400, Phvul.002G077300, Phvul.003G021600, Phvul.011G207300, Phvul.002G296100, Phvul.002G116100, Phvul.008G148400, Phvul.004G023100, Phvul.003G056400, Phvul.001G230700, Phvul.001G035300, Phvul.005G173400, Phvul.003G200500, Phvul.002G317700, Phvul.008G289800, Phvul.006G177600, Phvul.011G042800, Phvul.008G104000, Phvul.005G034300, Phvul.005G042800, Phvul.002G019900, Phvul.007G221100, Phvul.010G111200, Phvul.007G135700,
Phvul.008G049800, Phvul.011G168000, Phvul.004G004100, Phvul.003G079000, Phvul.001G056200, Phvul.005G155900, Phvul.002G062600, Phvul.007G071100, Phvul.011G029400, Phvul.004G131600, Phvul.001G218700, Phvul.011G016500, Phvul.007G215300, Phvul.008G273200, Phvul.001G165600, Phvul.008G099300, Phvul.010G140500, Phvul.004G102200, Phvul.001G110200, Phvul.009G213300, Phvul.001G035400, Phvul.002G041500, Phvul.006G158200, Phvul.009G175800, Phvul.005G038800,
Phvul.011G092900

Targets with a motif in a conserved element (586):
Phvul.001G051300 Phvul.007G091600 Phvul.002G204200 Phvul.005G074500 Phvul.011G062600 Phvul.009G194400 Phvul.001G250300 Phvul.003G127500 Phvul.008G185500 Phvul.006G203500 Phvul.007G161000 Phvul.003G224300 Phvul.011G164500 Phvul.006G221300 Phvul.010G064600 Phvul.002G282800 Phvul.006G073500 Phvul.002G324200 Phvul.007G091300 Phvul.001G229900 Phvul.009G157100 Phvul.001G177800 Phvul.004G092800 Phvul.006G162000 Phvul.009G025200
Phvul.006G121200 Phvul.007G101900 Phvul.009G116100 Phvul.009G116900 Phvul.002G322800 Phvul.004G079400 Phvul.009G213200 Phvul.002G015100 Phvul.006G023500 Phvul.010G151700 Phvul.002G056100 Phvul.008G098900 Phvul.005G017000 Phvul.001G254200 Phvul.002G019700 Phvul.009G054200 Phvul.003G140600 Phvul.004G080300 Phvul.001G236400 Phvul.002G206300 Phvul.007G201000 Phvul.003G291700 Phvul.011G065000 Phvul.011G027200 Phvul.009G184500
Phvul.007G180200 Phvul.001G022200 Phvul.009G058500 Phvul.007G104300 Phvul.001G108500 Phvul.007G072500 Phvul.001G258700 Phvul.009G216800 Phvul.002G202600 Phvul.006G004200 Phvul.003G216200 Phvul.005G165300 Phvul.001G241400 Phvul.007G066100 Phvul.005G083600 Phvul.008G157400 Phvul.003G255800 Phvul.009G243800 Phvul.005G054300 Phvul.011G056900 Phvul.006G069300 Phvul.011G150600 Phvul.008G250500 Phvul.006G165500 Phvul.009G209700
Phvul.009G236200 Phvul.007G240100 Phvul.008G070300 Phvul.011G106200 Phvul.007G025400 Phvul.005G131300 Phvul.010G005200 Phvul.006G013700 Phvul.002G209200 Phvul.001G190400 Phvul.007G078800 Phvul.009G073800 Phvul.010G141900 Phvul.008G236500 Phvul.001G211100 Phvul.005G176600 Phvul.010G092100 Phvul.002G221700 Phvul.001G136700 Phvul.006G183100 Phvul.007G002300 Phvul.006G186000 Phvul.010G117100 Phvul.002G021300 Phvul.006G119900
Phvul.011G034800 Phvul.001G216400 Phvul.008G070500 Phvul.002G146500 Phvul.001G195100 Phvul.001G018000 Phvul.007G013000 Phvul.006G157500 Phvul.009G084400 Phvul.007G215400 Phvul.004G128100 Phvul.011G013900 Phvul.005G035200 Phvul.011G064200 Phvul.002G131400 Phvul.002G232300 Phvul.002G027300 Phvul.004G176000 Phvul.007G219200 Phvul.003G289800 Phvul.002G275000 Phvul.002G299800 Phvul.002G094000 Phvul.011G147300 Phvul.011G065600
Phvul.005G011600 Phvul.001G212200 Phvul.007G166400 Phvul.004G070100 Phvul.003G155500 Phvul.004G147800 Phvul.001G168100 Phvul.008G280700 Phvul.007G035000 Phvul.008G212100 Phvul.002G095200 Phvul.001G257800 Phvul.004G104200 Phvul.008G081700 Phvul.011G135600 Phvul.003G037000 Phvul.002G320400 Phvul.009G063200 Phvul.008G107800 Phvul.002G015000 Phvul.002G028900 Phvul.009G150500 Phvul.009G038300 Phvul.003G089800 Phvul.011G062200
Phvul.002G311100 Phvul.005G118900 Phvul.002G079100 Phvul.003G141800 Phvul.003G243300 Phvul.011G216100 Phvul.009G201400 Phvul.009G023100 Phvul.005G111600 Phvul.001G199700 Phvul.009G016100 Phvul.002G030800 Phvul.002G099600 Phvul.003G256000 Phvul.011G214500 Phvul.002G203900 Phvul.003G233800 Phvul.010G108400 Phvul.001G088000 Phvul.007G169700 Phvul.004G135500 Phvul.002G105100 Phvul.011G211400 Phvul.004G023200 Phvul.001G220900
Phvul.008G020200 Phvul.009G203000 Phvul.002G212300 Phvul.004G147900 Phvul.011G001500 Phvul.011G004400 Phvul.002G033900 Phvul.008G290100 Phvul.006G096100 Phvul.010G053600 Phvul.002G292000 Phvul.004G150000 Phvul.009G064500 Phvul.001G253500 Phvul.003G209000 Phvul.002G085900 Phvul.005G091400 Phvul.005G164600 Phvul.009G148300 Phvul.005G088500 Phvul.005G034000 Phvul.002G149200 Phvul.007G251000 Phvul.009G130500 Phvul.002G298400
Phvul.007G224500 Phvul.002G034000 Phvul.002G122800 Phvul.003G216800 Phvul.006G199600 Phvul.011G105500 Phvul.001G063900 Phvul.007G172800 Phvul.002G196400 Phvul.010G093900 Phvul.001G161500 Phvul.008G125700 Phvul.003G155000 Phvul.008G107400 Phvul.007G224200 Phvul.007G091400 Phvul.001G008100 Phvul.007G018100 Phvul.007G046600 Phvul.004G108100 Phvul.011G172900 Phvul.002G107600 Phvul.008G217400 Phvul.007G145800 Phvul.006G167700
Phvul.009G162700 Phvul.004G136200 Phvul.003G282800 Phvul.007G037300 Phvul.002G004500 Phvul.005G125800 Phvul.006G143400 Phvul.010G131100 Phvul.004G082600 Phvul.007G089600 Phvul.003G028000 Phvul.007G260900 Phvul.006G148000 Phvul.004G171900 Phvul.002G240700 Phvul.002G235400 Phvul.007G014700 Phvul.003G119800 Phvul.001G155900 Phvul.011G196200 Phvul.008G070400 Phvul.002G317800 Phvul.003G010000 Phvul.006G097000 Phvul.007G199300
Phvul.009G262800 Phvul.001G047200 Phvul.011G129200 Phvul.007G273100 Phvul.001G119500 Phvul.009G252500 Phvul.009G160700 Phvul.006G139800 Phvul.008G184900 Phvul.006G100800 Phvul.003G065200 Phvul.011G201500 Phvul.010G021300 Phvul.006G179900 Phvul.010G155500 Phvul.002G037500 Phvul.003G046500 Phvul.001G001500 Phvul.004G169200 Phvul.003G099000 Phvul.001G026500 Phvul.008G232500 Phvul.003G085700 Phvul.011G167300 Phvul.002G292200
Phvul.007G270000 Phvul.003G047800 Phvul.002G280500 Phvul.003G135100 Phvul.009G094900 Phvul.010G150400 Phvul.003G013000 Phvul.011G105800 Phvul.003G255700 Phvul.008G115200 Phvul.011G012800 Phvul.003G294400 Phvul.008G062000 Phvul.009G144200 Phvul.009G249500 Phvul.011G171100 Phvul.008G255700 Phvul.007G094100 Phvul.004G158800 Phvul.004G004800 Phvul.009G154300 Phvul.002G290900 Phvul.003G087400 Phvul.011G212400 Phvul.008G084100
Phvul.009G091500 Phvul.001G119900 Phvul.008G132600 Phvul.009G034300 Phvul.004G108900 Phvul.007G067500 Phvul.003G253900 Phvul.008G232200 Phvul.010G149700 Phvul.007G071000 Phvul.001G089200 Phvul.008G046700 Phvul.005G037500 Phvul.005G108200 Phvul.007G277300 Phvul.007G012000 Phvul.001G019600 Phvul.009G233900 Phvul.006G030300 Phvul.008G258300 Phvul.011G024300 Phvul.009G086000 Phvul.001G137100 Phvul.002G270200 Phvul.001G083700
Phvul.011G019400 Phvul.010G095800 Phvul.006G059900 Phvul.007G239400 Phvul.011G092800 Phvul.002G238900 Phvul.002G082500 Phvul.001G260700 Phvul.003G082400 Phvul.001G129500 Phvul.001G171100 Phvul.011G053100 Phvul.010G059400 Phvul.001G044500 Phvul.007G011700 Phvul.002G176300 Phvul.003G195900 Phvul.007G096000 Phvul.004G069500 Phvul.002G004400 Phvul.002G021100 Phvul.003G247800 Phvul.002G141700 Phvul.006G101400 Phvul.002G173800
Phvul.011G029700 Phvul.011G143400 Phvul.003G293600 Phvul.008G253300 Phvul.004G174100 Phvul.008G249400 Phvul.011G150500 Phvul.003G264100 Phvul.001G260600 Phvul.011G126600 Phvul.005G044900 Phvul.006G183200 Phvul.002G203000 Phvul.008G043800 Phvul.008G174100 Phvul.011G071500 Phvul.005G024000 Phvul.002G328700 Phvul.002G304600 Phvul.006G182900 Phvul.003G170700 Phvul.009G225000 Phvul.011G210200 Phvul.007G169300 Phvul.003G165000
Phvul.002G140100 Phvul.008G203300 Phvul.002G036700 Phvul.008G061000 Phvul.003G196000 Phvul.008G172700 Phvul.001G086800 Phvul.009G112800 Phvul.008G288200 Phvul.011G083700 Phvul.003G008100 Phvul.002G270600 Phvul.002G222100 Phvul.002G167100 Phvul.004G163300 Phvul.001G022300 Phvul.001G139200 Phvul.007G084500 Phvul.001G261600 Phvul.003G192800 Phvul.003G043300 Phvul.008G231200 Phvul.010G147100 Phvul.009G040500 Phvul.009G090200
Phvul.007G148800 Phvul.011G065100 Phvul.007G142000 Phvul.008G015100 Phvul.001G190900 Phvul.008G290000 Phvul.008G125200 Phvul.009G216900 Phvul.004G071500 Phvul.001G100200 Phvul.001G187600 Phvul.003G163600 Phvul.008G094100 Phvul.011G180900 Phvul.008G113900 Phvul.001G264100 Phvul.008G137800 Phvul.008G137500 Phvul.001G103900 Phvul.004G141400 Phvul.001G141000 Phvul.005G020100 Phvul.008G185200 Phvul.008G230600 Phvul.002G141900
Phvul.008G056200 Phvul.008G054500 Phvul.009G026000 Phvul.001G192900 Phvul.003G102800 Phvul.002G052800 Phvul.002G261100 Phvul.004G117000 Phvul.007G094300 Phvul.011G076800 Phvul.005G085800 Phvul.002G258000 Phvul.010G099200 Phvul.002G308200 Phvul.007G026700 Phvul.007G045200 Phvul.003G065300 Phvul.002G245400 Phvul.001G197900 Phvul.002G186600 Phvul.002G207900 Phvul.011G017800 Phvul.007G195600 Phvul.009G139600 Phvul.001G262100
Phvul.003G237800 Phvul.006G133700 Phvul.002G109500 Phvul.006G074500 Phvul.005G154200 Phvul.009G253500 Phvul.002G283800 Phvul.005G057600 Phvul.002G304800 Phvul.006G020400 Phvul.007G014100 Phvul.003G221700 Phvul.007G107100 Phvul.005G173100 Phvul.006G084000 Phvul.009G109600 Phvul.010G071100 Phvul.007G092200 Phvul.011G182100 Phvul.008G081800 Phvul.001G124100 Phvul.002G254500 Phvul.001G129400 Phvul.002G323700 Phvul.002G239800
Phvul.003G283700 Phvul.009G166100 Phvul.004G148100 Phvul.010G124700 Phvul.002G162700 Phvul.004G173600 Phvul.005G118600 Phvul.007G094500 Phvul.011G069800 Phvul.003G180100 Phvul.009G229500 Phvul.010G004500 Phvul.006G046200 Phvul.005G173600 Phvul.008G132700 Phvul.002G011200 Phvul.004G064700 Phvul.003G204600 Phvul.005G038900 Phvul.002G018100 Phvul.003G273900 Phvul.007G146700 Phvul.005G096300 Phvul.006G048400 Phvul.003G165900
Phvul.005G136900 Phvul.009G093800 Phvul.003G097500 Phvul.001G114900 Phvul.002G322900 Phvul.002G060000 Phvul.003G058800 Phvul.005G142900 Phvul.008G291600 Phvul.002G268200 Phvul.002G024500 Phvul.003G101600 Phvul.005G017100 Phvul.010G149800 Phvul.005G033200 Phvul.003G045600 Phvul.009G157500 Phvul.005G021200 Phvul.002G014100 Phvul.002G115400 Phvul.002G019200 Phvul.002G155300 Phvul.007G166900 Phvul.003G026000 Phvul.002G061000
Phvul.005G021500 Phvul.009G168000 Phvul.006G180400 Phvul.008G181900 Phvul.004G153200 Phvul.010G158800 Phvul.008G007800 Phvul.006G221800 Phvul.009G227400 Phvul.011G206300 Phvul.006G183300 Phvul.006G087500 Phvul.007G215800 Phvul.001G108000 Phvul.002G223900 Phvul.007G193900 Phvul.007G138900 Phvul.003G137600 Phvul.002G057300 Phvul.007G128100 Phvul.003G073300 Phvul.001G080900 Phvul.004G049300 Phvul.011G056700 Phvul.008G019000
Phvul.006G030200 Phvul.005G169600 Phvul.005G119500 Phvul.009G259600 Phvul.005G115900 Phvul.006G120400 Phvul.002G276200 Phvul.001G155700 Phvul.010G096300 Phvul.007G252400 Phvul.009G035100 Phvul.001G207200 Phvul.001G143000 Phvul.007G251100 Phvul.003G047400 Phvul.008G076900 Phvul.007G040400 Phvul.009G105900 Phvul.008G135600 Phvul.006G132800 Phvul.007G213400 Phvul.009G144300 Phvul.001G101300 Phvul.008G018100 Phvul.007G189900
Phvul.010G081100 Phvul.009G007100 Phvul.007G117000 Phvul.008G248800 Phvul.001G134600 Phvul.011G064500 Phvul.007G055300 Phvul.007G032400 Phvul.004G172000 Phvul.006G072000 Phvul.007G218200
